# Pantothenate and CoA biosynthesis - Gavialis gangeticus (Gharial)
KEGG pathway ggn00770
Organism: Gavialis gangeticus (Gharial) (Eukaryotes > Animals > Reptiles > Crocodylia)
The steps and any description are KEGG's general ones. This genome's genes are matched to them by orthology.
Class: Metabolism > Metabolism of cofactors and vitamins

Pyrimidine degradation, uracil => beta-alanine, thymine => 3-aminoisobutanoate (module M00046, complete in this genome):
Step 1: Uracil <=> 5,6-Dihydrouracil. 5,6-Dihydrouracil + NADP+ <=> Uracil + NADPH + H+ (R00978, EC 1.3.1.2). Catalysed by dihydropyrimidine dehydrogenase (NADP+): DPYD (109286864).
Step 2: 5,6-Dihydrouracil => 3-Ureidopropionate. 5,6-Dihydrouracil + H2O <=> 3-Ureidopropionate (R02269, EC 3.5.2.2). Catalysed by dihydropyrimidinase: DPYS (109305125).
Step 3: 3-Ureidopropionate => beta-Alanine. 3-Ureidopropionate + H2O <=> beta-Alanine + CO2 + Ammonia (R00905, EC 3.5.1.6). Catalysed by beta-ureidopropionase: UPB1 (109290229).
Step 4: New starting compound: Thymine => (R)-5,6-Dihydrothymine. (R)-5,6-Dihydrothymine + NADP+ <=> Thymine + NADPH + H+ (R01415, EC 1.3.1.2). Catalysed by dihydropyrimidine dehydrogenase (NADP+): DPYD.
Step 5: (R)-5,6-Dihydrothymine => (R)-3-Ureidoisobutyrate. (R)-5,6-Dihydrothymine + H2O <=> (R)-3-Ureidoisobutyrate (R03055, EC 3.5.2.2). Catalysed by dihydropyrimidinase: DPYS.
Step 6: (R)-3-Ureidoisobutyrate => (R)-3-Amino-2-methylpropanoate. (R)-3-Ureidoisobutyrate + H2O <=> (R)-3-Amino-2-methylpropanoate + CO2 + Ammonia (R04666, EC 3.5.1.6). Catalysed by beta-ureidopropionase: UPB1.

Coenzyme A biosynthesis, pantothenate => CoA (module M00120, partly present):
Step 1: Pantothenate => D-4'-Phosphopantothenate. ATP + Pantothenate <=> ADP + D-4'-Phosphopantothenate (R03018, EC 2.7.1.33). Catalysed by type II pantothenate kinase: PANK1 (109287477), PANK3 (109290125), PANK2 (109303935).
Step 2: D-4'-Phosphopantothenate => (R)-4'-Phosphopantothenoyl-L-cysteine. ATP + D-4'-Phosphopantothenate + L-Cysteine <=> AMP + Diphosphate + (R)-4'-Phosphopantothenoyl-L-cysteine (R04230, EC 6.3.2.51). Catalysed by phosphopantothenate---cysteine ligase (ATP): PPCS (109293871).
Step 3: (R)-4'-Phosphopantothenoyl-L-cysteine => Pantetheine 4'-phosphate. (R)-4'-Phosphopantothenoyl-L-cysteine <=> Pantetheine 4'-phosphate + CO2 (R03269, EC 4.1.1.36). Catalysed by phosphopantothenoylcysteine decarboxylase: PPCDC (109288751).
Step 4: Pantetheine 4'-phosphate <=> Dephospho-CoA. Reaction R03035. No gene is listed for this step.
Step 5: Dephospho-CoA => CoA. Reaction R00130. No gene is listed for this step.

Further reactions:
- L-Valine <=> 3-Methyl-2-oxobutanoic acid. L-Valine + 2-Oxoglutarate <=> 3-Methyl-2-oxobutanoic acid + L-Glutamate (R01214, EC 2.6.1.42). Catalysed by branched-chain amino acid aminotransferase: BCAT1 (109296288).
- L-Aspartate => beta-Alanine. L-Aspartate <=> beta-Alanine + CO2 (R00489, EC 4.1.1.11). Catalysed by sulfinoalanine decarboxylase / aspartate 1-decarboxylase: GADL1 (109291698).
- 3-Aminopropanal => beta-Alanine. 3-Aminopropanal + NAD+ + H2O <=> beta-Alanine + NADH + H+ (R00904, EC 1.2.1.3). Catalysed by aldehyde dehydrogenase (NAD+): ALDH2 (109290562), ALDH3A2 (109293320).
- Pantetheine 4'-phosphate <=> Dephospho-CoA. Dephospho-CoA + H2O <=> Pantetheine 4'-phosphate + AMP (R03036, EC 3.6.1.9). Catalysed by ectonucleotide pyrophosphatase/phosphodiesterase family member 1/3: ENPP1 (109299766), ENPP3 (109299767).
- CoA + Apo-[acyl-carrier protein] => Acyl-carrier protein + Adenosine 3',5'-bisphosphate. CoA + Apo-[acyl-carrier protein] <=> Adenosine 3',5'-bisphosphate + Acyl-carrier protein (R01625, EC 2.7.8.-). Catalysed by 4'-phosphopantetheinyl transferase: AASDHPPT (109302800).
- Pantetheine => Pantetheine 4'-phosphate. ATP + Pantetheine <=> ADP + Pantetheine 4'-phosphate (R02971, EC 2.7.1.33). Catalysed by type II pantothenate kinase: PANK1, PANK3, PANK2.
- Pantetheine => Pantothenate. Pantetheine + H2O <=> Pantothenate + Cysteamine (R02973, EC 3.5.1.92). Catalysed by pantetheine hydrolase: 109299757, 109299761, 109299762.
- N-((R)-Pantothenoyl)-L-cysteine => (R)-4'-Phosphopantothenoyl-L-cysteine. ATP + N-((R)-Pantothenoyl)-L-cysteine <=> ADP + (R)-4'-Phosphopantothenoyl-L-cysteine (R04391, EC 2.7.1.33). Catalysed by type II pantothenate kinase: PANK1, PANK3, PANK2.

Modules complete in this genome:
- Pyrimidine degradation, uracil => beta-alanine, thymine => 3-aminoisobutanoate (M00046)
